# Chemokine signaling pathway - Ursus americanus (American black bear)
KEGG pathway uar04062
Organism: Ursus americanus (American black bear) (Eukaryotes > Animals > Mammals > Carnivora)
Projected from a reference pathway through KEGG orthologs, so not all of it need apply to this organism.
Class: Organismal Systems > Immune system

[Interactions and regulation (reference wiring, genes placed by orthology)]
CXCL6 group (CXCL6, CXCL8, CXCL9, CXCL10, CXCL11, CXCL12, CXCL13, CXCL16, CXCL14, CX3CL1, CCL1, CCL5, CCL16, CCL17, CCL19, CCL20, CCL21, CCL22, CCL24, CCL26, CCL27, CCL28, 123787104 [CXCL1_2_3], 123789130 [CXCL1_2_3], 123789142 [CXCL1_2_3], 123789123 [PF4], 123792632 [XCL], LOC123777113, LOC123776927, LOC123776969, LOC123777065, LOC123776974, 123777105 [CCL7], 123776948 [CCL8], 123776949 [CCL13], 123776923 [CCL14], 123776924 [CCL15_23], 123781099 [CCL27]) activates CXCR2 group (CXCR2, CXCR3, CXCR4, CXCR5, CXCR6, XCR1, CX3CR1, CCR8, CCR6, CCR9, CCR4, CCR7, CCR2, CCR10, LOC123779429, 123780012 [CCR5], 123780046 [CCR1], LOC123780036) by binding.
CXCR2 group activates JAK2/JAK3 and GNAI1/GNAI3/GNAI2.
CXCR2 group is linked to GNAQ (relation type not given).
JAK2/JAK3 activates STAT1 group (STAT1, STAT2, STAT3, STAT5B) by phosphorylation.
GNAI1/GNAI3/GNAI2 inhibits ADCY1 group (ADCY1, ADCY2, ADCY3, ADCY4, ADCY5, ADCY6, ADCY7, ADCY8, ADCY9).
GNAI1/GNAI3/GNAI2 activates LYN group (LYN, HCK, FGR, SRC).
GNAI1/GNAI3/GNAI2 dissociates from GNB1 group (GNB1, GNB2, GNB3, GNB4, GNB5, GNG2, GNG3, GNG4, GNG5, GNG7, GNG8, GNG10, GNG11, GNG14, GNG12, GNG13, GNGT1, GNGT2, 123787748 [GNG5], 123776695 [GNG10]).
ADCY1 group activates PRKACB/PRKACA via 3',5'-Cyclic AMP.
GNB1 group activates PREX1, PIK3CD group (PIK3CD, PIK3CA, PIK3CB, PIK3R2, PIK3R3, PIK3R1) and PLCB3 group (PLCB3, PLCB1, PLCB4, PLCB2, PLCG1, PLCG2).
PIK3CD group indirectly activates HRAS/KRAS/NRAS and PRKCZ.
PIK3CD group activates AKT2/AKT3/AKT1 and PREX1 via Phosphatidylinositol-3,4,5-trisphosphate.
PIK3CD group activates ITK.
PIK3CD group activates PTK2 by phosphorylation.
PRKCZ activates MAPK3/MAPK1.
HRAS/KRAS/NRAS activates RAF1/BRAF.
RAF1/BRAF activates MAP2K1 by phosphorylation.
MAP2K1 activates MAPK3/MAPK1 by phosphorylation.
PREX1 activates RAC1/RAC2/RAC3.
RAC1/RAC2/RAC3 indirectly activates PAK1.
AKT2/AKT3/AKT1 acts indirectly on CHUK/IKBKB/IKBKG (phosphorylation).
AKT2/AKT3/AKT1 inhibits GSK3A/GSK3B and FOXO3 by phosphorylation.
CHUK/IKBKB/IKBKG phosphorylates NFKBIA/NFKBIB.
NFKBIA/NFKBIB dissociates from NFKB1/RELA.
ITK activates VAV2/VAV1/VAV3.
VAV2/VAV1/VAV3 activates RAC1/RAC2/RAC3 and RHOA.
VAV2/VAV1/VAV3 indirectly activates CDC42/123803163 [CDC42].
CDC42/123803163 [CDC42] activates PAK1, WAS and the complex of PARD3 + PRKCZ + TIAM1.
RHOA activates ROCK1/ROCK2.
PTK2 activates PXN by phosphorylation.
PTK2 binds BCAR1.
BCAR1 binds CRK/CRKL.
PLCB3 group activates D-myo-Inositol 1,4,5-trisphosphate.
PLCB3 group activates PRKCB/PRKCD via Diacylglycerol.
PRKCB/PRKCD indirectly activates NCF1 and PTK2B.
PTK2B activates the complex of PTK2 + CRK/CRKL + BCAR1 + PXN.
LYN group activates SHC1 group (SHC1, SHC2, SHC3, SHC4) and ITK.
LYN group activates PIK3CD group, the complex of DOCK2 + ELMO1, PTK2B and PTK2 by phosphorylation.
LYN group is linked to PIK3CG/PIK3R5/PIK3R6 (relation type not given).
SHC1 group binds GRB2.
GRB2 binds SOS2/SOS1.
SOS2/SOS1 indirectly activates HRAS/KRAS/NRAS.
PIK3CG/PIK3R5/PIK3R6 is linked to Phosphatidylinositol-3,4,5-trisphosphate (relation type not given).
PIK3CG/PIK3R5/PIK3R6 is linked to ITK, PTK2, HRAS/KRAS/NRAS and PRKCZ (relation type not given).
The complex of DOCK2 + ELMO1 activates RAC1/RAC2/RAC3.
PTK2B binds PXN and CRK/CRKL.
GNAQ is linked to PLCB3 group (relation type not given).
GRK1 group (GRK1, GRK7, GRK2, GRK3, GRK6, GRK5, 123777841 [GRK4_5_6]) phosphorylates CXCR2 group.
TIAM1 activates RAC1/RAC2/RAC3.
ARRB2/ARRB1 binds CXCR2 group.
Diacylglycerol indirectly activates RASGRP2.
RASGRP2 activates RAP1A/RAP1B.
RAP1A/RAP1B indirectly activates CDC42/123803163 [CDC42].
Calcium cation indirectly activates RASGRP2.
Calcium cation activates PRKCB/PRKCD.

[Genes]
GRK1 (123776755): rhodopsin kinase GRK1 [K00909; EC 2.7.11.14]
GRK7 (123788436): rhodopsin kinase GRK7 [K00909; EC 2.7.11.14]
GRK2 (123778398): beta-adrenergic receptor kinase 1 isoform X1 [K00910; EC 2.7.11.15]
GRK3 (123788122): beta-adrenergic receptor kinase 2 isoform X1 [K00910; EC 2.7.11.15]
PIK3CD (123779078): phosphatidylinositol 4,5-bisphosphate 3-kinase catalytic subunit delta isoform isoform X1 [K00922; EC 2.7.1.153]
PIK3CA (123786407): phosphatidylinositol 4,5-bisphosphate 3-kinase catalytic subunit alpha isoform [K00922; EC 2.7.1.153]
PIK3CB (123788422): phosphatidylinositol 4,5-bisphosphate 3-kinase catalytic subunit beta isoform isoform X1 [K00922; EC 2.7.1.153]
PLCG1 (123796994): 1-phosphatidylinositol 4,5-bisphosphate phosphodiesterase gamma-1 isoform X1 [K01116; EC 3.1.4.11]
BAD (123778440): bcl2-associated agonist of cell death [K02158]
NFKB1 (123788912): nuclear factor NF-kappa-B p105 subunit isoform X1 [K02580]
NFKBIB (123784386): NF-kappa-B inhibitor beta isoform X1 [K02581]
PIK3R2 (123779926): phosphatidylinositol 3-kinase regulatory subunit beta [K02649]
PIK3R3 (123793748): phosphatidylinositol 3-kinase regulatory subunit gamma isoform X1 [K02649]
PIK3R1 (123800228): phosphatidylinositol 3-kinase regulatory subunit alpha isoform X1 [K02649]
HRAS (123775506): GTPase HRas isoform X1 [K02833]
GSK3B (123784023): glycogen synthase kinase-3 beta isoform X1 [K03083; EC 2.7.11.26]
SOS2 (123793291): son of sevenless homolog 2 isoform X1 [K03099]
SOS1 (123799809): son of sevenless homolog 1 isoform X1 [K03099]
LOC123779429 (123779429): C-X-C chemokine receptor type 1 [K04175]
123780046: C-C chemokine receptor type 1 [K04176]
CCR2 (123780022): C-C chemokine receptor type 2 [K04177]
LOC123780036 (123780036): C-C chemokine receptor type 3 [K04178]
CCR4 (123792792): C-C chemokine receptor type 4 [K04179]
123780012: C-C chemokine receptor type 5 [K04180]
CCR6 (123778671): C-C chemokine receptor type 6 [K04181]
CCR7 (123781942): C-C chemokine receptor type 7 [K04182]
CCR8 (123792786): C-C chemokine receptor type 8 [K04183]
CCR9 (123780009): C-C chemokine receptor type 9 [K04184]
CCR10 (123781915): C-C chemokine receptor type 10 [K04185]
CXCR3 (123786513): C-X-C chemokine receptor type 3 [K04188]
CXCR4 (123782571): C-X-C chemokine receptor type 4 [K04189]
CXCR5 (123792472): C-X-C chemokine receptor type 5 [K04190]
CXCR6 (123780079): C-X-C chemokine receptor type 6 [K04191]
CX3CR1 (123792820): CX3C chemokine receptor 1 [K04192]
XCR1 (123780069): XC chemokine receptor 1 [K04193]
PARD3 (123784872): partitioning defective 3 homolog isoform X1 [K04237]
PRKACB (123795272): cAMP-dependent protein kinase catalytic subunit beta isoform X1 [K04345; EC 2.7.11.11]
PRKACA (123801768): cAMP-dependent protein kinase catalytic subunit alpha [K04345; EC 2.7.11.11]
GNG14 (123777697): putative guanine nucleotide-binding protein G(I)/G(S)/G(O) subunit gamma-14 [K04347]
GNG12 (123795327): guanine nucleotide-binding protein G(I)/G(S)/G(O) subunit gamma-12 [K04347]
RAP1A (123795072): ras-related protein Rap-1A [K04353]
GRB2 (123802938): growth factor receptor-bound protein 2 [K04364]
BRAF (123788872): serine/threonine-protein kinase B-raf isoform X1 [K04365; EC 2.7.11.1]
RAF1 (123802053): RAF proto-oncogene serine/threonine-protein kinase isoform X1 [K04366; EC 2.7.11.1]
MAP2K1 (123800861): dual specificity mitogen-activated protein kinase kinase 1 isoform X1 [K04368; EC 2.7.12.2]
MAPK3 (123784602): mitogen-activated protein kinase 3 [K04371; EC 2.7.11.24]
MAPK1 (123795639): mitogen-activated protein kinase 1 [K04371; EC 2.7.11.24]
RAC1 (123802589): ras-related C3 botulinum toxin substrate 1 [K04392]
CDC42 (123782153): cell division control protein 42 homolog isoform X1 [K04393]
123803163: cell division control protein 42 homolog [K04393]
PAK1 (123804163): serine/threonine-protein kinase PAK 1 [K04409; EC 2.7.11.1]
CRK (123776898): adapter molecule crk isoform X1 [K04438]
CRKL (123795650): crk-like protein [K04438]
ARRB2 (123792189): LOW QUALITY PROTEIN: beta-arrestin-2 [K04439]
ARRB1 (123804179): beta-arrestin-1 isoform X1 [K04439]
JAK2 (123776417): tyrosine-protein kinase JAK2 isoform X1 [K04447; EC 2.7.10.2]
AKT2 (123784096): RAC-beta serine/threonine-protein kinase isoform X1 [K04456; EC 2.7.11.1]
AKT3 (123791373): RAC-gamma serine/threonine-protein kinase isoform X1 [K04456; EC 2.7.11.1]
AKT1 (123793473): RAC-alpha serine/threonine-protein kinase isoform X1 [K04456; EC 2.7.11.1]
CHUK (123795860): LOW QUALITY PROTEIN: inhibitor of nuclear factor kappa-B kinase subunit alpha [K04467; EC 2.7.11.10]
RHOA (123780073): transforming protein RhoA [K04513]
ROCK1 (123782085): rho-associated protein kinase 1 isoform X1 [K04514; EC 2.7.11.39]
GNB1 (123796116): guanine nucleotide-binding protein G(I)/G(S)/G(T) subunit beta-1 [K04536]
GNB2 (123777259): guanine nucleotide-binding protein G(I)/G(S)/G(T) subunit beta-2 [K04537]
GNB4 (123786411): guanine nucleotide-binding protein subunit beta-4 [K04538]
GNB5 (123801797): guanine nucleotide-binding protein subunit beta-5 isoform X1 [K04539]
GNG3 (123789819): guanine nucleotide-binding protein G(I)/G(S)/G(O) subunit gamma-3 [K04540]
GNG4 (123783123): guanine nucleotide-binding protein G(I)/G(S)/G(O) subunit gamma-4 [K04541]
123787748: guanine nucleotide-binding protein G(I)/G(S)/G(O) subunit gamma-5-like [K04542]
GNG5 (123795269): guanine nucleotide-binding protein G(I)/G(S)/G(O) subunit gamma-5 [K04542]
GNG7 (123793984): guanine nucleotide-binding protein G(I)/G(S)/G(O) subunit gamma-7 [K04543]
GNG8 (123778756): guanine nucleotide-binding protein G(I)/G(S)/G(O) subunit gamma-8 [K04544]
123776695: guanine nucleotide-binding protein G(I)/G(S)/G(O) subunit gamma-10 [K04545]
GNG10 (123803383): guanine nucleotide-binding protein G(I)/G(S)/G(O) subunit gamma-10 [K04545]
GNG11 (123789281): guanine nucleotide-binding protein G(I)/G(S)/G(O) subunit gamma-11 [K04546]
GNG13 (123783660): guanine nucleotide-binding protein G(I)/G(S)/G(O) subunit gamma-13 [K04547]
GNGT1 (123789282): guanine nucleotide-binding protein G(T) subunit gamma-T1 [K04548]
GNGT2 (123802847): guanine nucleotide-binding protein G(I)/G(S)/G(O) subunit gamma-T2 [K04549]
GNAI1 (123789354): guanine nucleotide-binding protein G(i) subunit alpha-1 [K04630]
GNAI3 (123795104): guanine nucleotide-binding protein G(i) subunit alpha-3 [K04630]
GNAI2 (123798684): guanine nucleotide-binding protein G(i) subunit alpha-2 [K04630]
GNAQ (123781527): guanine nucleotide-binding protein G(q) subunit alpha isoform X1 [K04634]
STAT3 (123781851): signal transducer and activator of transcription 3 isoform X1 [K04692]
NFKBIA (123793902): NF-kappa-B inhibitor alpha [K04734]
RELA (123778302): transcription factor p65 [K04735]
CXCR2 (123779464): C-X-C chemokine receptor type 2 [K05050]
123789123: platelet factor 4 [K05407]
LOC123776927 (123776927): C-C motif chemokine 3 [K05408]
LOC123776969 (123776969): C-C motif chemokine 3 [K05408]
LOC123777065 (123777065): C-C motif chemokine 3 [K05408]
CXCL9 (123787241): C-X-C motif chemokine 9 [K05416]
123787104: C-X-C motif chemokine 1/2/3 [K05505]
123789130: C-X-C motif chemokine 1/2/3 [K05505]
123789142: C-X-C motif chemokine 1/2/3 [K05505]
123792632: C motif chemokine [K05507]
CX3CL1 (123798442): LOW QUALITY PROTEIN: fractalkine [K05508]
123777105: C-C motif chemokine 7 [K05509]
123776924: C-C motif chemokine 15/23 [K05511]
CCL19 (123781156): C-C motif chemokine 19 [K05512]
CCL28 (123785420): C-C motif chemokine 28 [K05513]
CCL1 (123777137): C-C motif chemokine 1 [K05514]
SRC (123796968): proto-oncogene tyrosine-protein kinase Src [K05704; EC 2.7.10.2]
PTK2 (123779697): focal adhesion kinase 1 isoform X1 [K05725; EC 2.7.10.2]
BCAR1 (123791314): breast cancer anti-estrogen resistance protein 1 isoform X1 [K05726]
VAV2 (123775750): guanine nucleotide exchange factor VAV2 isoform X1 [K05730]
VAV1 (123779019): proto-oncogene vav [K05730]
VAV3 (123795136): guanine nucleotide exchange factor VAV3 [K05730]
TIAM1 (123784191): rho guanine nucleotide exchange factor TIAM1 isoform X1 [K05731]
WAS (123790892): LOW QUALITY PROTEIN: wiskott-Aldrich syndrome protein [K05747]
PXN (123788286): paxillin isoform X1 [K05760]
LYN (123786722): tyrosine-protein kinase Lyn isoform X1 [K05854; EC 2.7.10.2]
PLCB3 (123778465): 1-phosphatidylinositol 4,5-bisphosphate phosphodiesterase beta-3 [K05858; EC 3.1.4.11]
PLCB1 (123799710): 1-phosphatidylinositol 4,5-bisphosphate phosphodiesterase beta-1 isoform X1 [K05858; EC 3.1.4.11]
PLCB4 (123799736): 1-phosphatidylinositol 4,5-bisphosphate phosphodiesterase beta-4 [K05858; EC 3.1.4.11]
PLCB2 (123804253): 1-phosphatidylinositol 4,5-bisphosphate phosphodiesterase beta-2 isoform X1 [K05858; EC 3.1.4.11]
PLCG2 (123791349): 1-phosphatidylinositol 4,5-bisphosphate phosphodiesterase gamma-2 isoform X1 [K05859; EC 3.1.4.11]
PTK2B (123777394): protein-tyrosine kinase 2-beta isoform X1 [K05871; EC 2.7.10.2]
PRKCD (123798757): protein kinase C delta type [K06068; EC 2.7.11.13]
SHC1 (123783413): SHC-transforming protein 1 isoform X1 [K06279]
IKBKB (123780295): inhibitor of nuclear factor kappa-B kinase subunit beta isoform X1 [K07209; EC 2.7.11.10]
IKBKG (123791737): NF-kappa-B essential modulator-like [K07210]
ITK (123788538): tyrosine-protein kinase ITK/TSK [K07363; EC 2.7.10.2]
GNB3 (123781583): guanine nucleotide-binding protein G(I)/G(S)/G(T) subunit beta-3 [K07825]
GNG2 (123800611): guanine nucleotide-binding protein G(I)/G(S)/G(O) subunit gamma-2 [K07826]
KRAS (123801699): GTPase KRas isoform X1 [K07827]
NRAS (123795037): GTPase NRas [K07828]
RAP1B (123787151): ras-related protein Rap-1b [K07836]
RAC2 (123780787): ras-related C3 botulinum toxin substrate 2 isoform X1 [K07860]
RAC3 (123777961): ras-related C3 botulinum toxin substrate 3 isoform X1 [K07861]
NCF1 (123784723): neutrophil cytosol factor 1 [K08011]
ADCY1 (123789481): adenylate cyclase type 1 [K08041; EC 4.6.1.1]
ADCY2 (123791264): adenylate cyclase type 2 isoform X1 [K08042; EC 4.6.1.1]
ADCY3 (123799951): adenylate cyclase type 3 [K08043; EC 4.6.1.1]
ADCY4 (123795737): adenylate cyclase type 4 isoform X1 [K08044; EC 4.6.1.1]
ADCY5 (123802178): adenylate cyclase type 5 [K08045; EC 4.6.1.1]
ADCY6 (123794794): adenylate cyclase type 6 [K08046; EC 4.6.1.1]
ADCY7 (123798393): adenylate cyclase type 7 isoform X1 [K08047; EC 4.6.1.1]
ADCY8 (123801897): adenylate cyclase type 8 [K08048; EC 4.6.1.1]
ADCY9 (123783548): adenylate cyclase type 9 [K08049; EC 4.6.1.1]
123777841: uncharacterized protein LOC123777841 [K08291; EC 2.7.11.16]
GRK6 (123791288): G protein-coupled receptor kinase 6 isoform X1 [K08291; EC 2.7.11.16]
GRK5 (123796011): G protein-coupled receptor kinase 5 isoform X1 [K08291; EC 2.7.11.16]
GSK3A (123779867): glycogen synthase kinase-3 alpha [K08822; EC 2.7.11.26]
FGR (123782348): tyrosine-protein kinase Fgr [K08891; EC 2.7.10.2]
HCK (123798585): tyrosine-protein kinase HCK isoform X1 [K08893; EC 2.7.10.2]
FOXO3 (123798497): forkhead box protein O3 [K09408]
CXCL6 (123787082): platelet basic protein [K10029]
CXCL8 (123789115): interleukin-8 [K10030]
CXCL12 (123800307): stromal cell-derived factor 1 isoform X1 [K10031]
CXCL13 (123789465): C-X-C motif chemokine 13 [K10032]
CXCL14 (123790331): C-X-C motif chemokine 14 [K10033]
CXCL16 (123792190): C-X-C motif chemokine 16 [K10035]
JAK3 (123779986): tyrosine-protein kinase JAK3 isoform X1 [K11218; EC 2.7.10.2]
STAT1 (123798145): signal transducer and activator of transcription 1-alpha/beta isoform X1 [K11220]
STAT2 (123787247): signal transducer and activator of transcription 2 isoform X1 [K11221]
STAT5B (123781849): signal transducer and activator of transcription 5B isoform X1 [K11224]
RASGRP2 (123778290): RAS guanyl-releasing protein 2 isoform X1 [K12361]
PREX1 (123775945): phosphatidylinositol 3,4,5-trisphosphate-dependent Rac exchanger 1 protein [K12365]
ELMO1 (123789062): engulfment and cell motility protein 1 isoform X1 [K12366]
DOCK2 (123788581): dedicator of cytokinesis protein 2 isoform X1 [K12367]
CCL5 (123776933): C-C motif chemokine 5 [K12499]
CXCL10 (123787268): C-X-C motif chemokine 10 [K12671]
CXCL11 (123787275): C-X-C motif chemokine 11 [K12672]
LOC123776974 (123776974): C-C motif chemokine 4 [K12964]
LOC123777113 (123777113): C-C motif chemokine 2 [K14624]
CCL20 (123778120): C-C motif chemokine 20 [K14625]
CCL21 (123781104): C-C motif chemokine 21 [K16062]
123776949: C-C motif chemokine 13 [K16595]
123776948: C-C motif chemokine 8 [K16596]
CCL27 (123781098): C-C motif chemokine 27 [K16598]
123781099: C-C motif chemokine 27 [K16598]
ROCK2 (123778572): rho-associated protein kinase 2 isoform X1 [K17388; EC 2.7.11.39]
SHC2 (123794070): SHC-transforming protein 2 [K17447]
SHC3 (123776524): SHC-transforming protein 3 isoform X1 [K17448]
SHC4 (123801854): SHC-transforming protein 4 [K17449]
PRKCZ (123796122): protein kinase C zeta type [K18952; EC 2.7.11.13]
PRKCB (123778823): protein kinase C beta type isoform X1 [K19662; EC 2.7.11.13]
CCL17 (123798368): C-C motif chemokine 17 [K21083]
123776923: C-C motif chemokine 14 [K21092]
CCL16 (123776926): C-C motif chemokine 16 [K21093]
CCL22 (123798367): C-C motif chemokine 22 [K21095]
CCL26 (123784783): C-C motif chemokine 26 [K21096]
CCL24 (123784784): C-C motif chemokine 24 [K21097]
PIK3CG (123789397): phosphatidylinositol 4,5-bisphosphate 3-kinase catalytic subunit gamma isoform [K21289; EC 2.7.1.153]
PIK3R5 (123792093): phosphoinositide 3-kinase regulatory subunit 5 isoform X1 [K21290]
PIK3R6 (123792094): phosphoinositide 3-kinase regulatory subunit 6 isoform X1 [K21290]
